Fructose and mannose metabolism - Tessaracoccus flavus
KEGG pathway tfl00051
Organism: Tessaracoccus flavus (Prokaryotes > Bacteria > Actinomycetota > Tessaracoccus)
Genes are placed on KEGG's reference pathway by orthology. The organism may not use every step.
Class: Metabolism > Carbohydrate metabolism

GDP-Man biosynthesis, Fru-6P => GDP-Man (module M01000, complete in this genome):
(1) D-Fructose 6-phosphate <=> D-Mannose 6-phosphate. D-Mannose 6-phosphate <=> D-Fructose 6-phosphate (R00772, EC 5.3.1.8). Catalysed by mannose-6-phosphate isomerase: RPIT_11215, RPIT_11660.
(2) D-Mannose 6-phosphate <=> D-Mannose 1-phosphate (R01818, EC 5.4.2.8). Catalysed by phosphomannomutase: RPIT_09710, manB (RPIT_09575).
(3) D-Mannose 1-phosphate => GDP-mannose. GTP + D-Mannose 1-phosphate <=> Diphosphate + GDP-mannose (R00885, EC 2.7.7.13). Catalysed by mannose-1-phosphate guanylyltransferase: RPIT_09610.

Further reactions:
  D-Fructose => D-Fructose 6-phosphate. ATP + D-Fructose <=> ADP + D-Fructose 6-phosphate (R00760, EC 2.7.1.4). Catalysed by fructokinase: RPIT_04820.
  D-Fructose 6-phosphate => D-Fructose 1,6-bisphosphate. ATP + D-Fructose 6-phosphate <=> ADP + D-Fructose 1,6-bisphosphate (R00756, EC 2.7.1.11). Catalysed by 6-phosphofructokinase 1: RPIT_05260; ATP-dependent phosphofructokinase / diphosphate-dependent phosphofructokinase: RPIT_00675.
  D-Fructose 6-phosphate <=> D-Fructose 1,6-bisphosphate. Diphosphate + D-Fructose 6-phosphate <=> Orthophosphate + D-Fructose 1,6-bisphosphate (R00764, EC 2.7.1.90). Catalysed by diphosphate-dependent phosphofructokinase: RPIT_05755; ATP-dependent phosphofructokinase / diphosphate-dependent phosphofructokinase: RPIT_00675.
  D-Fructose 1,6-bisphosphate <=> D-Glyceraldehyde 3-phosphate. D-Fructose 1,6-bisphosphate <=> Glycerone phosphate + D-Glyceraldehyde 3-phosphate (R01068, EC 4.1.2.13). Catalysed by fructose-bisphosphate aldolase, class I: RPIT_09190; fructose-bisphosphate aldolase, class II: RPIT_11555.
  D-Glyceraldehyde 3-phosphate <=> Glycerone phosphate (R01015, EC 5.3.1.1). Catalysed by triosephosphate isomerase (TIM): RPIT_04220.
  D-Fructose 1-phosphate <=> Glycerone phosphate + D-Glyceraldehyde (R02568, EC 4.1.2.13). Catalysed by fructose-bisphosphate aldolase, class I: RPIT_09190; fructose-bisphosphate aldolase, class II: RPIT_11555.
  D-Fructose 1-phosphate => D-Fructose 1,6-bisphosphate. ATP + D-Fructose 1-phosphate <=> ADP + D-Fructose 1,6-bisphosphate (R13203, EC 2.7.1.56). Catalysed by 1-phosphofructokinase: RPIT_14360.
  Fructan => D-Fructose. Fructan(n+1) + H2O <=> D-Fructose + Fructan(n) (R00879, EC 3.2.1.80). Catalysed by fructan beta-fructosidase: RPIT_11630, RPIT_12005.
  L-Rhamnulose => L-Rhamnulose 1-phosphate. ATP + L-Rhamnulose <=> ADP + L-Rhamnulose 1-phosphate (R03014, EC 2.7.1.5). Catalysed by rhamnulokinase: RPIT_11485.
  alpha-D-Glucose <=> D-Fructose (R00878, EC 5.3.1.5). Catalysed by xylose isomerase: RPIT_14745.
  Sorbitol 6-phosphate <=> Sorbose 1-phosphate. Sorbitol 6-phosphate + NADP+ <=> Sorbose 1-phosphate + NADPH + H+ (R03234, EC 1.1.1.-). Catalysed by L-sorbose 1-phosphate reductase: RPIT_08900.
  Sorbitol 6-phosphate <=> D-Fructose 6-phosphate. Sorbitol 6-phosphate + NAD+ <=> D-Fructose 6-phosphate + NADH + H+ (R07133, EC 1.1.1.140). Catalysed by sorbitol-6-phosphate 2-dehydrogenase: RPIT_11420.
  L-Fucose <=> L-Fuculose (R03163, EC 5.3.1.25, 5.3.1.3). Catalysed by L-fucose/D-arabinose isomerase: RPIT_11490.
  D-Allose 6-phosphate <=> D-Allulose 6-phosphate (R09030, EC 5.3.1.6). Catalysed by ribose 5-phosphate isomerase B: RPIT_08915.
  D-Mannitol 1-phosphate <=> D-Fructose 6-phosphate. D-Mannitol 1-phosphate + NAD+ <=> D-Fructose 6-phosphate + NADH + H+ (R00758, EC 1.1.1.17). Catalysed by mannitol-1-phosphate 5-dehydrogenase: RPIT_12860.
  D-Mannitol 1-phosphate <=> Mannitol. D-Mannitol 1-phosphate + H2O <=> Mannitol + Orthophosphate (R02167, EC 3.1.3.22). Catalysed by mannitol-1-/sugar-/sorbitol-6-phosphatase: RPIT_12730.

Modules complete in this genome:
  GDP-Man biosynthesis, Fru-6P => GDP-Man (M01000)
